# SLC39A4
Organism: Homo sapiens
Evidence: text mining, prediction, high-throughput screens or automatic expansion of pathway diagrams; not curated as such by hand
Identifier: Q6P5W5
Protein name: Zinc transporter ZIP4

Text-mined or predicted regulation:
Transcription factors without a cited paper, each regulates transcription of SLC39A4: ARID2 [ReMap, DoRothEA confidence D]; EGR1, ETS1, HNF4A, TFAP2C [PAZAR, DoRothEA confidence D]; EP300 [ENCODE-distal]; TAF1 [ENCODE-proximal]